Gdi2
Organism: Mus musculus (translated from human by orthology)
Identifier: Q61598
Protein name: Rab GDP dissociation inhibitor beta

Regulation collected from pathway and interaction resources:
Pak1 acts on Gdi2 [PhosphoSite; PMID 33914026]
Signalling regulators without a cited paper, each activates Gdi2: Map4k2, Ptk2b [Wang]
Ar (Androgen receptor) regulates transcription of Gdi2 [HTRIdb; PMID 20610535]
Phosphorylation at Thr248 by Pak1 [PhosphoSite]
Phosphorylation at Ser382 by Pak1 [PhosphoSite]
Binding partners, no direction known: Rab11a [HINT, HPRD, SPIKE; PMID 10512627, 35271311, 16189514]; Rab24 [HINT, IntAct, SPIKE; PMID 20562859, 33961781, 35271311]; Rab2a [HINT, HPRD, SPIKE; PMID 10512627, 35271311, 16189514]; Rab4a [HINT, HPRD, IntAct, SPIKE; PMID 10512627, 19570034, 33961781, 35271311, 16189514]; Rab5a [HINT, HPRD, SPIKE; PMID 10512627, 33961781, 35271311, 16189514]; Rab8a [HINT, HPRD, SPIKE; PMID 10512627, 25860027, 26824392, 29125462, 35271311, 16189514]; Rab9a [HINT, HPRD, SPIKE; PMID 10512627, 33961781, 35271311, 16189514]